Reactions with no subsystem in Gardnerella greenwoodii 00703Dmash
Subsystem of 698960.3 (emmamglass/bacterialvaginosis_interactions), a genome-scale metabolic model of Gardnerella greenwoodii 00703Dmash. It holds 90 reactions and 38 genes.
Identifiers like gva:HMPREF0424_1199 are KEGG genes, often of other species, which seem to stand in for this genome's matching genes.

- Holo-[carboxylase] + ATP + H2CO3 <-> Carboxybiotin-carboxyl-carrier protein + ADP + Phosphate + H+ in the cytosol. biotin carboxylase (EC 6.3.4.14), encoded by gva:HMPREF0424_1199.
- 1,2-Diacyl-3-O-(alpha-D-glucopyranosyl)-sn-glycerol + UDP-glucose <-> Glcalpha1->2Glcalpha1->3acyl2Gro + UDP in the cytosol. Udp-Glucose:1,2-Diacyl-3-O-(Alpha-D-Glucopyranosyl)-Sn-Glycerol (1->2) Glucosyltransferase (EC 2.4.1.208), encoded by lbw:C3V36_09145.
- N-Acetylmuramoyl-Ala + H2O <-> N-Acetyl-D-muramoate + L-Alanine in the cytosol. N-Acetylmuramoyl-Ala amidohydrolase (EC 3.5.1.28), encoded by cth:Cthe_0605 or lagl:BEN83_03485 or aur:HMPREF9243_1865.
- L-ala-L-leu + H2O <-> L-Alanine + L-Leucine in the cytosol. aminopeptidase (ala-leu), no gene assigned.
- 0.05 L-Histidine + 0.05 L-Tryptophan + 0.5 L-Alanine + 0.25 L-Arginine + 0.5 L-Asparagine + 0.5 L-Aspartate + 0.05 L-Cysteine + 0.25 L-Glutamine + 0.5 L-Glutamate + 0.5 Glycine + 0.5 L-Isoleucine + 0.5 L-Leucine + 0.5 L-Lysine + 0.25 L-Methionine + 0.5 L-Phenylalanine + 0.25 L-Proline + 0.5 L-Serine + 0.5 L-Threonine + 0.25 L-Tyrosine + 0.5 L-Valine + H2O + 20 ATP -> Protein biosynthesis + 20 ADP + 20 Phosphate in the cytosol. Protein biosynthesis, no gene assigned.
- 0.4 Protein biosynthesis + 0.15 RNA transcription + 0.05 DNA replication + 0.05 Lipid + 0.2 Cell Wall polymer + 0.2 Cofactor Pool + 20 H2O + 20 ATP -> Biomass + 20 ADP + 20 Phosphate in the cytosol. Biomass Reaction, no gene assigned.
- L-ala-L-his + H2O <-> L-Alanine + L-Histidine in the cytosol. aminopeptidase (ala-his), no gene assigned.
- L-met-L-ala + H2O <-> L-Alanine + L-Methionine in the cytosol. aminopeptidase (met-ala), no gene assigned.
- L-ala-L-gln + H2O <-> L-Alanine + L-Glutamine in the cytosol. aminopeptidase (ala-gln), no gene assigned.
- CTP + tRNA with a 3' cytidine <-> tRNA with a 3' CC + PPi + H+ in the cytosol. CTP:tRNA cytidylyltransferase (EC 2.7.7.72), encoded by chu:CHU_2535.
- tRNA with a 3' CC + ATP <-> tRNA with a 3' CCA end + PPi + H+ in the cytosol. ATP:tRNA adenylyltransferase (EC 2.7.7.72), encoded by chu:CHU_2535.
- Monocarboxylic acid amide + H2O <-> Carboxylic acid + NH3 in the cytosol. Monocarboxylic acid amide amidohydrolase (EC 3.5.1.4), encoded by lagg:B0E33_10030 or vei:Veis_0353.
- Adenylylselenate + ATP <-> 3'-Phosphoadenylylselenate + ADP + H+ in the cytosol. ATP:adenylylsulfate 3'-phosphotransferase (EC 2.7.1.25), encoded by abq:ABAZ39_06030 or rpd:RPD_1153 or gak:X907_0578 or rpe:RPE_1761.
- NADPH + 3'-Phosphoadenylylselenate <-> NADP + Adenosine 3-5-bisphosphate + H+ + Selenite in the cytosol. rxn11637, no gene assigned.
- Adenosine 3-5-bisphosphate + H2O -> Phosphate + AMP in the cytosol. 3'(2'),5'-BISPHOSPHATE-NUCLEOTIDASE-RXN (EC 3.1.3.7), encoded by dal:Dalk_2742 or kst:KSMBR1_2007 or gva:HMPREF0424_0442.
- 3 H2O + 3 NADPH + Selenide <-> 3 NADP + 10 H+ + Selenite in the cytosol. Hydrogen selenide:NADP+ oxidoreductase (EC 1.8.1.2), no gene assigned.
- 3 H2O + Selenide + 6 Oxidizedferredoxin <-> 7 H+ + Selenite + 6 Reducedferredoxin in the cytosol. Hydrogen-sulfide:ferredoxin oxidoreductase (EC 1.8.7.1), no gene assigned.
- 2 GTP <-> cdiGMP + 2 PPi + 2 H+ in the cytosol. Pled (EC 2.7.7.65), encoded by gba:J421_2715 or scl:sce8626 or pcay:FRD00_28285 or mbu:Mbur_1899 or nap:C3L23_05350.
- 14 Farnesylfarnesylgeraniol + 37 1-4-Dihydroxy-2-naphthoate <-> 47 2dmmq7 + 27 CO2 + 14 PPi + 135 H+ in the cytosol. R05617_c, encoded by gva:HMPREF0424_0615.
- Cobalt-precorrin 6B + 2 S-Adenosyl-L-methionine <-> Cobalt-precorrin 8 + CO2 + 2 S-Adenosyl-homocysteine + H+ in the cytosol. precorrin-6Y C5,15-methyltransferase (decarboxylating) (EC 2.1.1.132), encoded by lmh:LMHCC_1455.
- Cyanoglycoside + H2O <-> Cyanohydrin + D-Glucose in the cytosol. Cyanoglycoside glucohydrolase (EC 3.2.1.21), encoded by now:GBF35_11770.
- D-Glucose + Galactose -> LACT + H2O in the cytosol. B-Galactosidase (EC 3.2.1.108, 3.2.1.23), encoded by bbf:BBB_0459 or bbp:BBPR_0482.
- UDP-L-arabinofuranose <-> UDP-L-arabinose in the cytosol. Os03g0599800 protein (EC 5.4.99.30), encoded by lacy:A4V08_23345 or gva:HMPREF0424_1179.
- 2-Hydroxyethyl-ThPP + Pyruvate <-> (2S)-2-hydroxy-2-methyl-3-oxobutanoate + TPP in the cytosol. (S)-2-Acetolactate pyruvate-lyase (carboxylating) (EC 2.2.1.6), encoded by gva:HMPREF0424_1043.
- 2-Oxobutyrate + 2-Hydroxyethyl-ThPP <-> 2-Aceto-2-hydroxybutanoate + TPP in the cytosol. (S)-2-Aceto-2-hydroxybutanoate pyruvate-lyase (carboxylating) (EC 2.2.1.6), encoded by gva:HMPREF0424_1043.
- Pyruvate + 2-Hydroxyethyl-ThPP <-> TPP + ALCTT in the cytosol. 2-Acetolactate pyruvate-lyase (carboxylating) (EC 2.2.1.6), encoded by gva:HMPREF0424_1043.
- H2S2O3 + O-Acetyl-L-serine + trdrd <-> L-Cysteine + Acetate + H+ + Sulfite + trdox in the cytosol. O3-Acetyl-L-serine acetate-lyase (adding hydrogen sulfide) (EC 2.5.1.47, 2.5.1.49), encoded by gva:HMPREF0424_0549 or pfla:Pflav_073950.
- 3 H2O + NADP + H2S <-> NADPH + 5 H+ + Sulfite in the cytosol. Hydrogen Sulfide Nadp Oxidoreductase, no gene assigned.
- Dethiobiotin + L-Cysteine -> L-Alanine + 2 H+ + BIOT in the cytosol. biotin synthase (ala-L producing), no gene assigned.
- 0.005 Na+ + 0.005 K+ + 0.005 BIOT + 0.005 PAN + 0.005 Pyridoxol + 0.005 Folate + 0.005 Nicotinamide + 0.005 ABEE + 0.005 Riboflavin + 0.005 Thiamin + 0.005 Co2+ + 0.005 Mn2+ + 0.005 Mg + 0.005 Ca2+ + 0.005 Fe2+ + 0.005 Cl- + 0.005 Acetyl-CoA + 0.0005 CoA + 0.0005 FAD + 0.005 NAD + 0.005 NADH + 0.005 NADP + 0.005 NADPH + 0.005 ATP + 0.005 ADP + 0.5 Phosphate + 0.005 PPi + 0.005 GTP + 0.005 GDP -> Cofactor Pool in the cytosol. Cofactor Pool, no gene assigned.
- ATP + N-Acetyl-beta-D-glucosamine <-> 2-acetamido-2-deoxy-1-O-phosphonato-alpha-D-glucopyranose + ADP + H+ in the cytosol. ATP:N-acetyl-D-glucosamine 1-phosphotransferase (EC 2.7.1.162), encoded by mro:MROS_1678.
- Starch <-> Dextrin in the cytosol. Alpha-Amylase, Amy3, Putative / 1,4-Alpha-D-Glucan Glucanohydrolase, Putative (EC 3.2.1.1), encoded by gva:HMPREF0424_1294 or gva:HMPREF0424_0609.
- Base Q + tRNA guanine <-> tRNA queuine + Guanine in the cytosol. tRNA-guanine:queuine tRNA-ribosyltransferase (EC 2.4.2.29), encoded by gva:HMPREF0424_1343.
- dTDPglucose <-> dTDP-galactose in the cytosol. dTDPglucose 4-epimerase (EC 5.1.3.2), encoded by gva:HMPREF0424_1119.
- H2O + ATP + Selenomethionine <-> Se-Adenosylselenomethionine + Phosphate + PPi + H+ in the cytosol. Atp:L-Selenomethione S-Adenosyltransferase (EC 2.5.1.6), encoded by gva:HMPREF0424_0913.
- ATP + D-Fructose <-> ADP + H+ + D-fructose-6-phosphate in the cytosol. Fructokinase (EC 2.7.1.1, 2.7.1.4), encoded by gva:HMPREF0424_0462.
- UTP + Sedoheptulose7-phosphate <-> UDP + H+ + Sedoheptulose 1,7-bisphosphate in the cytosol. UTP:Sedoheptulose 7-phosphate 1-phosphotransferase (EC 2.7.1.11), no gene assigned.
- CTP + Sedoheptulose7-phosphate <-> H+ + CDP + Sedoheptulose 1,7-bisphosphate in the cytosol. CTP:Sedoheptulose 7-phosphate 1-phosphotransferase (EC 2.7.1.11), no gene assigned.
- 3 O2 + 6 H+ + ProtoporphyrinogenIX <-> 6 H2O + Protoporphyrin in the cytosol. Protoporphyrinogen oxidase (EC 1.3.3.4), no gene assigned.
- ProtoporphyrinogenIX <-> 6 H+ + Protoporphyrin in the cytosol. protoporphyrinogen oxidase anaerobic, no gene assigned.
- H2O + 1.5 O2 + Phosphate + Pyruvate + H+ <-> CO2 + 2 H2O2 + Acetylphosphate in the cytosol. Pyruvate Oxidase (2), no gene assigned.
- 0.5 CTP + 0.5 UTP + 2 ATP + 0.5 GTP + H2O -> RNA transcription + 2 ADP + 2 Phosphate + PPi in the cytosol. RNA transcription, no gene assigned.
- 3 Quinolinate + H+ + 5 PRPP -> 6 PPi + 13 CO + 3 Nicotinate ribonucleotide in the cytosol. Nicotinate Nucleotide Pyrophosphate Phosphoribosyltransferase Carboxylating, no gene assigned.
- 1,2-Diacyl-sn-glycerol dihexadecanoyl + ATP <-> 1,2-dihexadecanoyl-sn-glycerol 3-phosphate + ADP in the cytosol. diacylglycerol kinase (n-C16:0) (EC 2.7.1.107), no gene assigned.
- CDP-1,2-dihexadecanoylglycerol + H2O <-> CMP + H+ + 1,2-dihexadecanoyl-sn-glycerol 3-phosphate in the cytosol. CDP-Diacylglycerol pyrophostatase (n-C16:0) (EC 3.6.1.26), no gene assigned.
- 1-hexadecanoyl-sn-glycerol 3-phosphate + Palmitoyl-CoA <-> CoA + 1,2-dihexadecanoyl-sn-glycerol 3-phosphate in the cytosol. palmitoyl-1-acylglycerol-3-phosphate O-acyltransferase (EC 2.3.1.51), no gene assigned.
- H2O + Fructoselysine 6-phosphate <-> L-Lysine + 6-O-phosphonato-alpha-D-glucopyranose in the cytosol. R08125 (EC 3.5.-.-), no gene assigned.
- NADP + 6-O-phosphonato-alpha-D-glucopyranose <-> NADPH + H+ + 6-phospho-D-glucono-1-5-lactone in the cytosol. Glucose 6-Phosphate Dehydrogenase (G6P-A) (EC 1.1.1.49), encoded by gva:HMPREF0424_0185.
- L-Prolinylglycine + H2O -> Glycine + 2 H+ + L-Proline in the cytosol. aminopeptidase (pro-gly) (EC 3.4.11.2), no gene assigned.
- Glyoxalate + Ornithine <-> Glycine + L-Glutamate5-semialdehyde in the cytosol. Ornithine Ketoacid Aminotransferase (EC 2.6.1.13), no gene assigned.
- Acetyl-CoA + Glycine + H2 -> CoA + L-Threonine in the cytosol. Threonine dehydrogenase, no gene assigned.
- 7 Isopentenyldiphosphate + Farnesyldiphosphate <-> (E,E,E,E,E,E,E,Z,Z) Decaprenyl diphosphate + 7 PPi + 7 H+ in the cytosol. Decaprenyl diphosphate synthase, no gene assigned.
- (E,E,E,E,E,E,E,Z,Z) Decaprenyl diphosphate + Isopentenyldiphosphate <-> PPi + H+ + Bactoprenyl diphosphate in the cytosol. undecaprenyl-diphosphate synthase, no gene assigned.
- L-alanine-D-glutamate-meso-2,6-diaminoheptanedioate-D-alanine + ATP + UDP-MurNAc <-> UDP-N-acetylmuramoyl-L-alanyl-D-gamma-glutamyl-meso-2,6-diaminopimelate-D-alanine + ADP + Phosphate + H+ in the cytosol. UDP-N-acetylmuramate:L-alanyl-gamma-D-glutamyl-meso-diaminopimelate-D-alanine ligase, no gene assigned.
- UDP-N-acetylmuramoyl-L-alanyl-D-gamma-glutamyl-meso-2,6-diaminopimelate-D-alanine + H2O <-> D-Alanine + UDP-N-acetylmuramoyl-L-alanyl-D-gamma-glutamyl-meso-2-6-diaminopimelate in the cytosol. UDP-N-acetylmuramoyl-L-alanyl-D-gamma-glutamyl-meso-2,6-diaminopimelate-D-alanine L,D-carboxypeptidase, no gene assigned.
- CDP-1,2-ditetradecanoylglycerol + H2O <-> 1,2-ditetradecanoyl-sn-glycerol 3-phosphate + CMP + H+ in the cytosol. CDP-Diacylglycerol pyrophostatase (n-C14:0) (EC 3.6.1.26), no gene assigned.
- 1,2-Diacyl-sn-glycerol ditetradecanoyl + ATP <-> ADP + 1,2-ditetradecanoyl-sn-glycerol 3-phosphate in the cytosol. diacylglycerol kinase (n-C14:0) (EC 2.7.1.107), no gene assigned.
- H+ + Myristoyl-CoA + 1-tetradecanoyl-sn-glycerol 3-phosphate <-> CoA + 1,2-ditetradecanoyl-sn-glycerol 3-phosphate in the cytosol. myristoyl-1-acylglycerol-3-phosphate O-acyltransferase (EC 2.3.1.51), no gene assigned.
- Myristoyl-CoA + Glycerol-3-phosphate <-> 1-tetradecanoyl-sn-glycerol 3-phosphate + CoA in the cytosol. myristoyl-glycerol-3-phosphate O-acyltransferase (EC 2.3.1.15), no gene assigned.
- ADP + GTP + H+ <-> H2O + Phosphate + AppppA in the cytosol. 5',5'''-P-1,P-4-tetraphosphate phosphorylase, no gene assigned.
- Glycerol-3-phosphate + CDP-1,2-ditetradecanoylglycerol <-> Phosphatidylglycerophosphate ditetradecanoyl + CMP in the cytosol. Phosphatidylglycerol synthase (n-C14:0) (EC 2.7.8.5), no gene assigned.
- 0.005 Phosphatidylglycerophosphate ditetradecanoyl + 0.005 Phosphatidylglycerophosphate dihexadecanoyl + 0.005 Phosphatidylglycerol dioctadecanoyl + 0.005 Diglucosyl-1,2 dipalmitoylglycerol + 0.005 Diglucosyl-1,2 dimyristoylglycerol + 0.005 Monoglucosyl-1,2 dipalmitoylglycerol + 0.005 Monoglucosyl-1,2 dimyristoylglycerol -> Lipid in the cytosol. Lipid composition, no gene assigned.
- N-Acetyl-beta-D-mannosaminyl-1,4-N-acetyl-D- glucosaminyldiphosphoundecaprenol + CDPglycerol -> Teichoic acid + CMP in the cytosol. Teichoic acid biosynthesis, no gene assigned.
- 1.5 generic peptidoglycan (mass) + 0.05 Teichoic acid -> Cell Wall polymer in the cytosol. Gram positive cell wall biosynthesis, no gene assigned.
- 40 H2O + 40 ATP + N2 + 12 Reduced-ferredoxins <-> 40 ADP + 40 Phosphate + 2 NH3 + 26 H+ + 3 H2 + 12 Oxidized-ferredoxins in the cytosol. rxn41598_c (EC 1.18.6.2), no gene assigned.
- N2 + 8 ferredoxin (reduced) 2[4Fe-4S] + 32 H2O + 32 ATP <-> H2 + 8 ferredoxin (oxidized) 2[4Fe-4S] + 32 ADP + 32 Phosphate + 2 NH3 + 22 H+ in the cytosol. nitrogenase, no gene assigned.
- CoA + Phenylpyruvate + 2 ferredoxin (oxidized) 2[4Fe-4S] <-> CO2 + H+ + Phenylacetyl-CoA + 2 ferredoxin (reduced) 2[4Fe-4S] in the cytosol. indolepyruvate ferredoxin oxidoreductase (phenylpyvurate), no gene assigned.
- UDP-glucose + 1,2-Diacyl-sn-glycerol ditetradecanoyl <-> UDP + Monoglucosyl-1,2 dimyristoylglycerol in the cytosol. myristoyl-UDP-glucosyltransferase (monoglucosyl), no gene assigned.
- Monoglucosyl-1,2 dimyristoylglycerol + UDP-glucose <-> Diglucosyl-1,2 dimyristoylglycerol + UDP in the cytosol. myristoyl-UDP-glucosyltransferase (diglucosyl), no gene assigned.
- NADPH + O2 + 2 H+ + Myristoyl-CoA <-> 2 H2O + NADP + Tetradecenoyl-CoA in the cytosol. Myristicoyl-CoA desaturase (n-C14:0CoA -> n-C14:1CoA), no gene assigned.
- 6 H2O + 6 NAD + 5 O2 + 6 CoA + Tetradecenoyl-CoA <-> 6 NADH + 7 Acetyl-CoA + 5 H2O2 + 7 H+ in the cytosol. Fatty acid oxidation (double bond on odd num. carbon), peroxisomal, no gene assigned.
- Lignoceroyl-CoA + 3 H2O + 3 NAD + 3 O2 + 3 CoA <-> 3 NADH + 3 Acetyl-CoA + 3 H2O2 + 3 H+ + strcoa in the cytosol. fatty acid oxidation (tetradecansoyl-CoA), peroxisomal, no gene assigned.
- strcoa + 1-octadecanoyl-sn-glycerol 3-phosphate + H+ <-> 1,2-dioctadecanoyl-sn-glycerol 3-phosphate + CoA in the cytosol. stearoyl-1-acylglycerol-3-phosphate O-acyltransferase (EC 2.3.1.51), no gene assigned.
- cardiolipin tetraoctadecanoyl + H2O <-> 1,2-dioctadecanoyl-sn-glycerol 3-phosphate + Phosphatidylglycerol dioctadecanoyl in the cytosol. cardiolipin hydrolase (periplasm, n-C18:0), no gene assigned.
- 2 Phosphatidylglycerol dioctadecanoyl <-> cardiolipin tetraoctadecanoyl + Glycerol in the cytosol. cardiolipin synthase (periplasmic, n-C18:0), no gene assigned.
- dATP + 0.5 dCTP + TTP + 0.5 dGTP + 4 ATP + H2O -> DNA replication + 4 ADP + 4 Phosphate + PPi in the cytosol. DNA replication, no gene assigned.
- Isopentenyldiphosphate + Farnesylfarnesylgeraniol -> Solanesyl diphosphate + PPi + H+ in the cytosol. (E)-Octaprenyl-Diphosphate:Isopentenyl-Diphosphate Octaprenyltranstransferase (EC 2.5.1.-, 2.5.1.84, 2.5.1.85), no gene assigned.
- Solanesyl diphosphate + Isopentenyldiphosphate -> (2E,6E,10E,14E,18E,22E,26E,30E,34E)-3,7,11,15,19,23,27,31,35,39-decamethyltetraconta-2,6,10,14,18,22,26,30,34,38-decaen-1-yl diphosphate + PPi + H+ in the cytosol. OPPSYN-RXN (EC 2.5.1.-), no gene assigned.
- Isopentenyldiphosphate + (2E,6E,10E,14E,18E,22E,26E,30E,34E)-3,7,11,15,19,23,27,31,35,39-decamethyltetraconta-2,6,10,14,18,22,26,30,34,38-decaen-1-yl diphosphate -> PPi + H+ + Bactoprenyl diphosphate in the cytosol. undecaprenyl-diphosphate synthase, no gene assigned.
- H2O + CoA -> Adenosine 3-5-bisphosphate + 2 H+ + Phosphopantetheine in the cytosol. acyl carrier protein synthase, mitochondrial, no gene assigned.
- octanoate + NADPH -> H2O + NADP + 6 H+ + alpha-Tolualdehyde in the cytosol. Aldehyde Dehydrogenase [Nad(P)+] (EC 1.2.1.5), no gene assigned.
- ATP + CoA + tetracosanoate -> Lignoceroyl-CoA + PPi + AMP + H+ in the cytosol. fatty-acid--CoA ligase (n-C24:0), peroxisomal, no gene assigned.
- UDP-glucose + 1,2-Diacyl-sn-glycerol dihexadecanoyl <-> UDP + Monoglucosyl-1,2 dipalmitoylglycerol in the cytosol. palmitoyl-UDP-glucosyltransferase (monoglucosyl), no gene assigned.
- Monoglucosyl-1,2 dipalmitoylglycerol + UDP-glucose <-> Diglucosyl-1,2 dipalmitoylglycerol + UDP in the cytosol. palmitoyl-UDP-glucosyltransferase (diglucosyl), no gene assigned.
- Glycerol-3-phosphate + CDP-1,2-dihexadecanoylglycerol <-> Phosphatidylglycerophosphate dihexadecanoyl + CMP in the cytosol. Phosphatidylglycerol synthase (n-C16:0) (EC 2.7.8.5), no gene assigned.
- ATP + octanoate + ACP <-> PPi + AMP + H+ + Octanoyl-ACP in the cytosol. RXN-5741 (EC 6.2.1.20, 6.2.1.47), no gene assigned.
- H2O [extracellular] + ATP [cytosol] + 2 K+ [extracellular] + 3 Na+ [extracellular] <-> ADP [cytosol] + Phosphate [cytosol] + H+ [cytosol] + 2 K+ [cytosol] + 3 Na+ [cytosol]. Sodium Pump (EC 3.6.3.9, 7.2.2.l), no gene assigned.
- H+ + Glycerol-3-phosphate + Palmitoyl-CoA <-> CoA + 1-hexadecanoyl-sn-glycerol 3-phosphate in the cytosol. Glycerol-3-Phosphate: Acyl-Coa Acyltransferase (16:0) (EC 2.3.1.15), no gene assigned.
- Undecaprenyl-diphospho-N-acetylmuramoyl-(N-acetylglucosamine)-L-alanyl-gamma-D-glutamyl-L-lysyl-D-alanyl-D-alanine + Undecaprenyl-diphospho-N-acetylmuramoyl--N-acetylglucosamine-L-ala-D-glu-meso-2-6-diaminopimeloyl-D-ala-D-ala + 4 ATP + H2O -> generic peptidoglycan (mass) + Bactoprenyl diphosphate + 0.5 D-Alanine + 4 ADP + 4 Phosphate in the cytosol. Peptidoglycan synthesis, no gene assigned.
- 4 O2 + 2 L-Arginine + 4 H+ + 3 Reduced-flavodoxins <-> 2 NO + 4 H2O + 2 Citrulline + 3 Oxidized-flavodoxins in the cytosol. rxn40643_c (EC 1.14.14.47), no gene assigned.